# Secondary metabolism > terpenoids > methylerythritol phosphate (MEP) pathway > 1-deoxy-D-xylulose 5-phosphate reductase (DXR)

Organism: Spirodela polyrhiza
Source: MapMan bin assignment (MapMan store resource 545)

Genes assigned to this bin (1):
- spipo0g0070700

Identifier: 9.1.2.3
Parent bin: Secondary metabolism > terpenoids > methylerythritol phosphate (MEP) pathway
